A KEGG organism pathway
Organism: Aurantiacibacter atlanticus (Prokaryotes > Bacteria > Alphaproteobacteria > Aurantiacibacter)
Derived from the reference map by orthology, which does not show that the pathway is active here.

## Reactions
- Adipyl-CoA => 5-Carboxy-2-pentenoyl-CoA. Adipyl-CoA + FAD <=> 5-Carboxy-2-pentenoyl-CoA + FADH2 (R06943, EC 1.3.99.-). Catalysed by acyl-CoA dehydrogenase: CP97_12685.
- 5-Carboxy-2-pentenoyl-CoA => (3S)-3-Hydroxyadipyl-CoA. 5-Carboxy-2-pentenoyl-CoA + H2O <=> (3S)-3-Hydroxyadipyl-CoA (R06942, EC 4.2.1.17). Catalysed by enoyl-CoA hydratase: CP97_13905.

This pathway is Caprolactam degradation - Aurantiacibacter atlanticus.
KEGG pathway ery00930
Class: Metabolism > Xenobiotics biodegradation and metabolism
